MapMan bin: Chromatin organisation > post-translational histone modification > histone lysine methylation > class-I histone methyltransferase activities > PRC2 histone methylation complex > VRN/FIS/EMF core subcomplexes > component EMF2/VRN2/FIS2
Species: Brassica napus
Database: MapMan bin assignment (PLAZA 5.0)
Identifier: 12.3.3.2.1.1.3
Parent bin: Chromatin organisation > post-translational histone modification > histone lysine methylation > class-I histone methyltransferase activities > PRC2 histone methylation complex > VRN/FIS/EMF core subcomplexes

Genes assigned to this bin (14):
A01p20390, A02p12420, A03p16240, A05p09280, A05p10020, A08p12760, A10p09000, A10p09010, C01p25650, C02p20530, C03p19120, C04p11580, C04p12350, C09p39990
